Riboflavin metabolism - Methylovorus sp. MP688
KEGG pathway mep00740
Organism: Methylovorus sp. MP688 (Prokaryotes > Bacteria > Betaproteobacteria > Methylovorus)
Derived from the reference map by orthology, which does not show that the pathway is active here.
Class: Metabolism > Metabolism of cofactors and vitamins

Riboflavin biosynthesis, plants and bacteria, GTP => riboflavin/FMN/FAD (module M00125, partly present):
1) GTP => 2,5-Diamino-6-(5-phospho-D-ribosylamino)pyrimidin-4(3H)-one. GTP + 4 H2O <=> Formate + 2,5-Diamino-6-(5-phospho-D-ribosylamino)pyrimidin-4(3H)-one + 2 Orthophosphate (R00425, EC 3.5.4.25). Catalysed by GTP cyclohydrolase II: ribA (MPQ_1941), MPQ_1976; 3,4-dihydroxy 2-butanone 4-phosphate synthase / GTP cyclohydrolase II: ribB (MPQ_0657).
2) 2,5-Diamino-6-(5-phospho-D-ribosylamino)pyrimidin-4(3H)-one => 5-Amino-6-(5'-phosphoribosylamino)uracil. 2,5-Diamino-6-(5-phospho-D-ribosylamino)pyrimidin-4(3H)-one + H2O <=> 5-Amino-6-(5'-phosphoribosylamino)uracil + Ammonia (R03459, EC 3.5.4.26). Catalysed by diaminohydroxyphosphoribosylaminopyrimidine deaminase / 5-amino-6-(5-phosphoribosylamino)uracil reductase: ribD (MPQ_0874).
3) 5-Amino-6-(5'-phosphoribosylamino)uracil => 5-Amino-6-(5'-phospho-D-ribitylamino)uracil. 5-Amino-6-(5'-phospho-D-ribitylamino)uracil + NADP+ <=> 5-Amino-6-(5'-phosphoribosylamino)uracil + NADPH + H+ (R03458, EC 1.1.1.193). Catalysed by diaminohydroxyphosphoribosylaminopyrimidine deaminase / 5-amino-6-(5-phosphoribosylamino)uracil reductase: ribD.
4) 5-Amino-6-(5'-phospho-D-ribitylamino)uracil => 5-Amino-6-(1-D-ribitylamino)uracil. Reaction R07280. No gene is listed for this step.
5) New starting compound: D-Ribulose 5-phosphate => L-3,4-Dihydroxybutan-2-one 4-phosphate. D-Ribulose 5-phosphate <=> L-3,4-Dihydroxybutan-2-one 4-phosphate + Formate (R07281, EC 4.1.99.12). Catalysed by 3,4-dihydroxy 2-butanone 4-phosphate synthase / GTP cyclohydrolase II: ribB.
6) 5-Amino-6-(1-D-ribitylamino)uracil + L-3,4-Dihydroxybutan-2-one 4-phosphate => 6,7-Dimethyl-8-(D-ribityl)lumazine. 5-Amino-6-(1-D-ribitylamino)uracil + L-3,4-Dihydroxybutan-2-one 4-phosphate <=> 6,7-Dimethyl-8-(D-ribityl)lumazine + 2 H2O + Orthophosphate (R04457, EC 2.5.1.78). Catalysed by 6,7-dimethyl-8-ribityllumazine synthase: ribH (MPQ_2210).
7) 6,7-Dimethyl-8-(D-ribityl)lumazine => Riboflavin. 2 6,7-Dimethyl-8-(D-ribityl)lumazine <=> Riboflavin + 5-Amino-6-(1-D-ribitylamino)uracil (R00066, EC 2.5.1.9). Catalysed by riboflavin synthase: ribC (MPQ_0658).
8) Riboflavin => FMN. ATP + Riboflavin <=> ADP + FMN (R00549, EC 2.7.1.26). Catalysed by riboflavin kinase / FMN adenylyltransferase: ribF (MPQ_0545).
9) FMN => FAD. ATP + FMN <=> Diphosphate + FAD (R00161, EC 2.7.7.2). Catalysed by riboflavin kinase / FMN adenylyltransferase: ribF.

Further reactions:
Reduced FMN => Dimethylbenzimidazole. Reduced FMN + Oxygen <=> Dimethylbenzimidazole + D-Erythrose 4-phosphate + H2O (R09083, EC 1.13.11.79). Catalysed by 5,6-dimethylbenzimidazole synthase: MPQ_0158.
FMN => Reduced FMN. Reduced FMN + NADP+ <=> FMN + NADPH + H+ (R05706, EC 1.5.1.38). Catalysed by FMN reductase: MPQ_1964, MPQ_1995.
Dimethylallyl diphosphate => Dimethylallyl phosphate. Dimethylallyl diphosphate + H2O <=> Dimethylallyl phosphate + Orthophosphate (R12896, EC 3.6.1.-). Catalysed by ADP-ribose diphosphatase: MPQ_0723.
